Purine and Pyrimidine Biosynthesis in Kingella kingae Vir5453
Subsystem of EMBL GEMs Kingella kingae Vir5453, a genome-scale metabolic model of Kingella kingae Vir5453. It holds 21 reactions and 17 genes.
The model file names no subsystems; reactions are grouped by the subsystem or pathway that their identifiers have in BiGG, VMH, KEGG or MetaCyc, so a group may be only a fragment of its pathway.

1. Adenylosuccinate synthase, EC 6.3.4.4
   L-Aspartate + GTP + IMP -> N6-(1,2-Dicarboxyethyl)-AMP + GDP + 2 H+ + Phosphate  (cytosol)

2. Adenylsuccinate lyase, EC 4.3.2.2
   N6-(1,2-Dicarboxyethyl)-AMP <-> AMP + Fumarate  (cytosol)
   Genes: WP_038317454.1

3. Adenylosuccinate lyase, EC 4.3.2.2
   (S)-2-[5-Amino-1-(5-phospho-D-ribosyl)imidazole-4-carboxamido]succinate <-> 5-Amino-1-(5-Phospho-D-ribosyl)imidazole-4-carboxamide + Fumarate  (cytosol)
   Genes: WP_038317454.1

4. Phosphoribosylaminoimidazolecarboxamide formyltransferase, EC 2.1.2.3
   10-Formyltetrahydrofolate + 5-Amino-1-(5-Phospho-D-ribosyl)imidazole-4-carboxamide <-> 5-Formamido-1-(5-phospho-D-ribosyl)imidazole-4-carboxamide + 5,6,7,8-Tetrahydrofolate  (cytosol)
   Genes: WP_038317253.1

5. IMP cyclohydrolase, EC 3.5.4.10
   H2O + IMP <-> 5-Formamido-1-(5-phospho-D-ribosyl)imidazole-4-carboxamide  (cytosol)
   Genes: WP_038317253.1

6. Phosphoribosylglycinamide formyltransferase, EC 2.1.2.2
   10-Formyltetrahydrofolate + N1-(5-Phospho-D-ribosyl)glycinamide <-> N2-Formyl-N1-(5-phospho-D-ribosyl)glycinamide + H+ + 5,6,7,8-Tetrahydrofolate  (cytosol)
   Genes: WP_038316882.1

7. Phosphoribosylformylglycinamidine synthase, EC 6.3.5.3
   ATP + N2-Formyl-N1-(5-phospho-D-ribosyl)glycinamide + L-Glutamine + H2O -> ADP + 2-(Formamido)-N1-(5-phospho-D-ribosyl)acetamidine + L-Glutamate + H+ + Phosphate  (cytosol)
   Genes: WP_038317315.1

8. Phosphoribosylaminoimidazole synthase, EC 6.3.3.1
   ATP + 2-(Formamido)-N1-(5-phospho-D-ribosyl)acetamidine -> ADP + 5-amino-1-(5-phospho-D-ribosyl)imidazole + 2 H+ + Phosphate  (cytosol)
   Genes: WP_038317422.1

9. Aspartate carbamoyltransferase, EC 2.1.3.2
   L-Aspartate + Carbamoyl phosphate -> N-Carbamoyl-L-aspartate + H+ + Phosphate  (cytosol)
   Genes: WP_003789804.1 or (pyrI and WP_003789804.1)

10. Dihydroorotase, EC 3.5.2.3
   (S)-Dihydroorotate + H2O <-> N-Carbamoyl-L-aspartate + H+  (cytosol)
   Genes: WP_043903140.1

11. CTP synthase (glutamine), EC 6.3.4.2
   ATP + L-Glutamine + H2O + UTP -> ADP + CTP + L-Glutamate + 2 H+ + Phosphate  (cytosol)
   Genes: WP_038317011.1

12. Dihydoorotic acid dehydrogenase (quinone8)
   (S)-Dihydroorotate + Ubiquinone-8 -> Orotate + Ubiquinol-8  (cytosol)
   Genes: WP_043903138.1

13. Orotate phosphoribosyltransferase, EC 2.4.2.10
   Orotidine 5'-phosphate + Diphosphate <-> Orotate + 5-Phospho-alpha-D-ribose 1-diphosphate  (cytosol)
   Genes: WP_038317300.1

14. Glutamine phosphoribosyldiphosphate amidotransferase, EC 2.4.2.14
   L-Glutamine + H2O + 5-Phospho-alpha-D-ribose 1-diphosphate -> L-Glutamate + Diphosphate + 5-Phospho-beta-D-ribosylamine  (cytosol)
   Genes: WP_043903153.1

15. Phosphoribosylglycinamide synthase, EC 6.3.4.13
   ATP + Glycine + 5-Phospho-beta-D-ribosylamine <-> ADP + N1-(5-Phospho-D-ribosyl)glycinamide + H+ + Phosphate  (cytosol)
   Genes: WP_038316758.1

16. Dihydroorotic acid (menaquinone-8)
   (S)-Dihydroorotate + Menaquinone 8 -> Menaquinol 8 + Orotate  (cytosol)
   Genes: WP_043903138.1

17. Dihydoorotic acid dehydrogenase  irreversible, EC 1.3.99.11
   (S)-Dihydroorotate + O2 -> Hydrogen peroxide + Orotate  (cytosol)
   Genes: WP_043903138.1

18. IMP dehydrogenase, EC 1.1.1.205
   H2O + IMP + Nicotinamide adenine dinucleotide -> H+ + Nicotinamide adenine dinucleotide - reduced + Xanthosine 5'-phosphate  (cytosol)
   Genes: WP_043902976.1

19. GMP synthase, EC 6.3.5.2
   ATP + L-Glutamine + H2O + Xanthosine 5'-phosphate -> AMP + L-Glutamate + GMP + 2 H+ + Diphosphate  (cytosol)
   Genes: WP_038317605.1

20. Orotidine-5'-phosphate decarboxylase, EC 4.1.1.23
   H+ + Orotidine 5'-phosphate -> CO2 + UMP  (cytosol)
   Genes: WP_043903026.1

21. Phosphoribosylaminoimidazolesuccinocarboxamide synthase, EC 6.3.2.6
   5-amino-1-(5-phospho-D-ribosyl)imidazole-4-carboxylate + L-Aspartate + ATP -> (S)-2-[5-Amino-1-(5-phospho-D-ribosyl)imidazole-4-carboxamido]succinate + ADP + H+ + Phosphate  (cytosol)
   Genes: WP_038317313.1

Genes: WP_038317454.1, WP_038317253.1, WP_003789804.1, pyrI, WP_038317011.1, WP_043903138.1, WP_043903140.1, WP_038316882.1, WP_043903153.1, WP_038317605.1, WP_043902976.1, WP_043903026.1, WP_038317300.1, WP_038316758.1, WP_038317422.1, WP_038317313.1, WP_038317315.1